Organism: Pseudomonas abietaniphila. Proteins placed by automatic annotation (unreviewed entries).

Member: anhydro-N-acetylmuramic acid kinase (EC 2.7.1.170). Genes: anmK (SAMN05216605_1043, A0A1G7YKC6)
  1,6-anhydro-N-acetyl-beta-muramate + ATP + H2O = N-acetyl-D-muramate 6-phosphate + ADP + H(+) [RHEA:24952]
Member: UDP-N-acetylmuramate L-alanyl-gamma-D-glutamyl-meso-2,6-diaminoheptanedioate ligase (EC 6.3.2.45). Genes: mpl (SAMN05216605_11664, A0A1G8MU75)
  UDP-N-acetyl-alpha-D-muramate + L-alanyl-gamma-D-glutamyl-meso-2,6-diaminopimelate + ATP = UDP-N-acetyl-alpha-D-muramoyl-L-alanyl-gamma-D-glutamyl-meso-2,6-diaminopimelate + ADP + phosphate + H(+) [RHEA:29563]
Other members. Genes: nagZ (SAMN05216605_101349, A0A1G7S4Q7)

Pathway: peptidoglycan recycling (cell wall biogenesis) in Pseudomonas abietaniphila.
